Organism: Aspergillus pseudotamarii. Proteins placed by automatic annotation (unreviewed entries).

Other members. Genes: BDV38DRAFT_273229 (A0A5N6SLS3)

Pathway: S-adenosylmethioninamine biosynthesis (amine and polyamine biosynthesis) in Aspergillus pseudotamarii.
